# Pseudomonas tensinigenes ZA 5.3

Carbohydrate-active enzymes of this genome, by CAZy family (locus or protein name [GenBank protein]).
Taxonomy ID: 2745511
Lineage: cellular organisms; Bacteria; Pseudomonadati; Pseudomonadota; Gammaproteobacteria; Pseudomonadales; Pseudomonadaceae; Pseudomonas
Glycoside Hydrolases (GH) in 36 proteins; GlycosylTransferases (GT) in 52 proteins; Polysaccharide Lyases (PL) in 3 proteins; Carbohydrate Esterases (CE) in 4 proteins; Auxiliary Activitys (AA) in 1 proteins; Carbohydrate-Binding Modules (CBM) in 8 proteins

GH3 (2): HU718_007660 (BglX) [QXI07567.1]; HU718_020775 (NagZ) [QXI04463.1]
GH13 (4): HU718_024805 (TreC) [QXI05216.1]; HU718_016185 [QXI03582.1]; HU718_016180 (TreS) [QXI03581.1]; HU718_016125 [QXI03570.1]
GH15 (1): HU718_010480 [QXI08100.1]
GH17 (1): HU718_009255 [QXI07870.1]
GH17+GT2 (1): HU718_006565 [QXI07357.1]
GH18 (1): HU718_019065 [QXI04133.1]
GH19 (3): HU718_007020 [QXI07444.1]; HU718_000310 [QXI06168.1]; HU718_016440 [QXI03627.1]
GH23 (4): HU718_011395 [QXI08267.1]; HU718_006110 (MltF) [QXI07269.1]; HU718_020840 [QXI04476.1]; HU718_021700 [QXI04636.1]
GH23+CBM50+CBM50 (1): HU718_018100 [QXI03944.1]
GH28 (1): HU718_011220 [QXI08233.1]
GH50 (1): HU718_007305 [QXI07498.1]
GH65 (1): HU718_017420 [QXI03811.1]
GH73 (1): HU718_008770 (FlgJ) [QXI07774.1]
GH77 (1): HU718_016120 (MalQ) [QXI03569.1]
GH102 (1): HU718_028395 [QXI05883.1]
GH103 (2): HU718_026820 (MltB) [QXI05584.1]; HU718_026785 [QXI05578.1]
GH186 (2): HU718_002890 [QXI06654.1]; HU718_006305 [QXI07308.1]
GHnc (4): HU718_014415 [QXI08834.1]; HU718_020645 [QXI04438.1]; HU718_022340 (MltG) [QXI04760.1]; HU718_026815 [QXI05583.1]
GT2 (14): HU718_006800 [QXI08915.1]; HU718_011615 [QXI08311.1]; HU718_003200 [QXI06716.1]; HU718_008825 [QXI07785.1]; HU718_011620 [QXI08312.1]; HU718_002895 (MdoH) [QXI06655.1]; HU718_008060 [QXI07644.1]; HU718_003400 [QXI06754.1]; HU718_001880 (PgaC) [QXI06467.1]; HU718_005905 (Alg8) [QXI07229.1]; HU718_021885 [QXI04672.1]; HU718_015605 (ArnC) [QXI03470.1]; HU718_021815 [QXI04659.1]; HU718_016155 [QXI03576.1]
GT2+GT2+GT4 (1): HU718_008785 [QXI07777.1]
GT2+GTnc (1): HU718_008050 [QXI07642.1]
GT4 (14): HU718_000895 [QXI06283.1]; HU718_011630 [QXI08314.1]; HU718_023970 [QXI09036.1]; HU718_003365 [QXI06748.1]; HU718_000855 [QXI06275.1]; HU718_000890 [QXI06282.1]; HU718_007895 [QXI07612.1]; HU718_000860 [QXI06276.1]; HU718_000900 [QXI06284.1]; HU718_005545 [QXI07157.1]; HU718_020630 [QXI04435.1]; HU718_021840 [QXI04663.1]; HU718_021835 [QXI04662.1]; HU718_021830 [QXI04661.1]
GT5 (1): HU718_016110 (GlgA) [QXI03567.1]
GT9 (2): HU718_003355 (WaaF) [QXI06746.1]; HU718_003360 (WaaC) [QXI06747.1]
GT19 (1): HU718_006690 (LpxB) [QXI07382.1]
GT28 (1): HU718_025240 (MurG) [QXI05296.1]
GT30 (1): HU718_003475 (WaaA) [QXI06769.1]
GT35 (1): HU718_002780 [QXI06633.1]
GT44 (2): HU718_004080 [QXI06884.1]; HU718_004085 [QXI06885.1]
GT51 (3): HU718_003045 [QXI06685.1]; HU718_028695 (MtgA) [QXI05942.1]; HU718_025885 (MrcB) [QXI05410.1]
GT83 (1): HU718_015620 (ArnT) [QXI03473.1]
GT104 (1): HU718_021600 (EarP) [QXI04616.1]
GT119 (2): HU718_025245 (FtsW) [QXI09042.1]; HU718_026825 (RodA) [QXI09059.1]
GT121 (1): HU718_011625 [QXI08313.1]
GTnc (2): HU718_008850 (PseG) [QXI07790.1]; HU718_014470 [QXI08845.1]
PL1 (1): HU718_011155 [QXI08220.1]
PL5 (1): HU718_005875 [QXI07223.1]
PL7 (1): HU718_028315 [QXI05867.1]
CE4 (1): HU718_009775 (PuuE) [QXI07967.1]
CE4+GH153 (1): HU718_001875 (PgaB) [QXI06466.1]
CE9 (1): HU718_006150 (NagA) [QXI07277.1]
CE11 (1): HU718_025210 (LpxC) [QXI05290.1]
AA10 (1): HU718_019070 [QXI04134.1]
CBM48+GH13 (3): HU718_016135 (GlgX) [QXI03572.1]; HU718_016175 (GlgB) [QXI03580.1]; HU718_016115 (TreZ) [QXI03568.1]
CBM50 (4): HU718_002435 (LysM) [QXI06571.1]; HU718_001140 [QXI06331.1]; HU718_003635 [QXI08894.1]; HU718_006775 [QXI07397.1]